Clusters of the STRING functional association network
Organism: Trichodesmium erythraeum

Mixed, incl. Domain of unknown function DUF1156, and Chromatin remodeling: Tery_0046 (Hypothetical protein); Tery_0047 (KEGG: rru:Rru_A3262 hypothetical protein); Tery_1782 (KEGG: sso:SSO2101 hypothetical protein); Tery_1783 (KEGG: ava:Ava_4445 hypothetical protein); Tery_1784 (KEGG: ava:Ava_4445 hypothetical protein); Tery_1785 (KEGG: mac:MA1854 hypothetical protein); Tery_1786 (KEGG: ana:alr0841 unknown protein); Tery_1787 (KEGG: ava:Ava_3080 hypothetical protein); Tery_2554 (Superfamily I DNA and RNA helicases and helicase subunits-like); Tery_3115 (ATPase (AAA+ superfamily)-like); Tery_3117 (KEGG: hma:pNG6187 hypothetical protein); Tery_3118 (Helicase-like); Tery_3582 (McrBC 5-methylcytosine restriction system component-like); Tery_3583 (PFAM: ATPase associated with various cellular activities, AAA_5); Tery_3584 (KEGG: mmp:MMP0784 hypothetical protein); Tery_3585 (PFAM: GCN5-related N-acetyltransferase); Tery_4236 (KEGG: hma:pNG6187 hypothetical protein); Tery_4237 (Helicase-like); Tery_4271 (ATPase (AAA+ superfamily)-like); Tery_4275 (PFAM: protein of unknown function DUF1156); Tery_4276 (Helicase-like)
Mixed, incl. Domain of unknown function DUF1156, and Chromatin remodeling: Tery_2554 (Superfamily I DNA and RNA helicases and helicase subunits-like); Tery_3115 (ATPase (AAA+ superfamily)-like); Tery_3117 (KEGG: hma:pNG6187 hypothetical protein); Tery_3118 (Helicase-like); Tery_3582 (McrBC 5-methylcytosine restriction system component-like); Tery_3583 (PFAM: ATPase associated with various cellular activities, AAA_5); Tery_3584 (KEGG: mmp:MMP0784 hypothetical protein); Tery_3585 (PFAM: GCN5-related N-acetyltransferase); Tery_4236 (KEGG: hma:pNG6187 hypothetical protein); Tery_4237 (Helicase-like); Tery_4271 (ATPase (AAA+ superfamily)-like); Tery_4275 (PFAM: protein of unknown function DUF1156); Tery_4276 (Helicase-like)
Domain of unknown function DUF1156, and Chromatin remodeling: Tery_4236 (KEGG: hma:pNG6187 hypothetical protein); Tery_4237 (Helicase-like); Tery_4271 (ATPase (AAA+ superfamily)-like); Tery_4275 (PFAM: protein of unknown function DUF1156); Tery_4276 (Helicase-like)
glutaminyl-tRNA synthase (glutamine-hydrolyzing) activity: gatA (aspartyl/glutamyl-tRNA(Asn/Gln) amidotransferase subunit A); asnS (TIGRFAM: asparaginyl-tRNA synthetase); gatB (aspartyl/glutamyl-tRNA(Asn/Gln) amidotransferase subunit B); Tery_4203 (PFAM: Amidase); gatC (aspartyl/glutamyl-tRNA(Asn/Gln) amidotransferase subunit C)
Mixed, incl. AAA domain, and ATPase domain: Tery_1782 (KEGG: sso:SSO2101 hypothetical protein); Tery_1783 (KEGG: ava:Ava_4445 hypothetical protein); Tery_1784 (KEGG: ava:Ava_4445 hypothetical protein); Tery_1785 (KEGG: mac:MA1854 hypothetical protein); Tery_1786 (KEGG: ana:alr0841 unknown protein); Tery_1787 (KEGG: ava:Ava_3080 hypothetical protein)
Mixed, incl. Transposase activity: Tery_3111 (Hypothetical protein); Tery_3112 (Hypothetical protein); Tery_3113 (Hypothetical protein); Tery_3114 (Hypothetical protein); Tery_3116 (KEGG: hma:pNG6188 hypothetical protein)
Mixed, incl. Nuclease, putative, TT1808, and Recombination-promoting nuclease RpnA: Tery_0131 (KEGG: cyb:CYB_2017 hypothetical protein); Tery_0353 (PFAM: Methyltransferase type 11 Methyltransferase type 12); Tery_0420 (PFAM: Glyoxalase/bleomycin resistance protein/dioxygenase); Tery_0524 (Hypothetical protein); Tery_0525 (KEGG: ava:Ava_3879 hypothetical protein); Tery_0526 (PFAM: protein of unknown function DUF88); Tery_0527 (KEGG: ava:Ava_3313 FdxN element excision controlling factor protein); Tery_0528 (TIGRFAM: conserved hypothetical protein); Tery_0530 (KEGG: lma:LmjF30.2990 hypothetical protein, conserved); Tery_0563 (KEGG: ana:alr4912 hypothetical protein); Tery_0631 (Glycosyltransferase-like); Tery_0766 (TIGRFAM: conserved hypothetical protein); Tery_0819 (KEGG: syn:slr0184 hypothetical protein); Tery_0950 (Hypothetical protein); Tery_0961 (KEGG: mbo:Mb2049c hypothetical protein); Tery_0964 (KEGG: pst:PSPTO0037 helicase domain protein); Tery_1050 (Transposase); Tery_1422 (PFAM: protein of unknown function DUF820); Tery_1466 (PFAM: protein of unknown function DUF820); Tery_1493 (KEGG: ana:alr0559 hypothetical protein); Tery_1494 (KEGG: ana:alr0559 hypothetical protein); Tery_1545 (PFAM: protein of unknown function DUF820); Tery_1546 (PFAM: TPR repeat); Tery_1547 (Hypothetical protein); Tery_1592 (KEGG: cyb:CYB_0591 hypothetical protein); Tery_1854 (KEGG: ana:alr1821 hypothetical protein); Tery_1983 (KEGG: cyb:CYB_0591 hypothetical protein); Tery_2358 (KEGG: ana:alr3645 similar to XisI protein); Tery_2497 (TIGRFAM: conserved hypothetical protein); Tery_2595 (PFAM: protein of unknown function DUF820); Tery_2757 (KEGG: cyb:CYB_0591 hypothetical protein); Tery_2812 (PFAM: protein of unknown function DUF820); Tery_2847 (KEGG: cyb:CYB_0591 hypothetical protein); Tery_2912 (PFAM: SMC protein-like); Tery_2919 (KEGG: cyb:CYB_0591 hypothetical protein); Tery_2967 (KEGG: cyb:CYB_0591 hypothetical protein); Tery_3230 (TIGRFAM: conserved hypothetical protein); Tery_3231 (TIGRFAM: conserved hypothetical protein); Tery_3232 (TIGRFAM: conserved hypothetical protein); Tery_3289 (Conserved hypothetical protein); Tery_3292 (KEGG: cyb:CYB_0591 hypothetical protein); Tery_3469 (KEGG: ana:all8064 similar to H repeat-associated protein); Tery_3809 (PFAM: glycosyl transferase, family 39); Tery_3880 (KEGG: lpp:lpp2895 hypothetical protein); Tery_3898 (PFAM: fatty acid desaturase); Tery_4063 (Conserved hypothetical protein); Tery_4256 (KEGG: xft:PD0579 hypothetical protein); Tery_4257 (Hypothetical protein); Tery_4272 (Hypothetical protein); Tery_4273 (KEGG: gvi:glr0616 hypothetical protein); Tery_4274 (PFAM: protein of unknown function UPF0175); Tery_4453 (KEGG: cyb:CYB_1125 hypothetical protein); Tery_4500 (PFAM: protein of unknown function DUF820); Tery_4530 (PFAM: protein of unknown function DUF820); Tery_4973 (PFAM: GUN4-like); Tery_5011 (KEGG: tte:TTE0034 hypothetical protein)
Mixed, incl. Nuclease, putative, TT1808, and Recombination-promoting nuclease RpnA: Tery_0131 (KEGG: cyb:CYB_2017 hypothetical protein); Tery_0524 (Hypothetical protein); Tery_0525 (KEGG: ava:Ava_3879 hypothetical protein); Tery_0526 (PFAM: protein of unknown function DUF88); Tery_0527 (KEGG: ava:Ava_3313 FdxN element excision controlling factor protein); Tery_0528 (TIGRFAM: conserved hypothetical protein); Tery_0530 (KEGG: lma:LmjF30.2990 hypothetical protein, conserved); Tery_0563 (KEGG: ana:alr4912 hypothetical protein); Tery_0631 (Glycosyltransferase-like); Tery_0766 (TIGRFAM: conserved hypothetical protein); Tery_0819 (KEGG: syn:slr0184 hypothetical protein); Tery_0950 (Hypothetical protein); Tery_1050 (Transposase); Tery_1422 (PFAM: protein of unknown function DUF820); Tery_1466 (PFAM: protein of unknown function DUF820); Tery_1493 (KEGG: ana:alr0559 hypothetical protein); Tery_1494 (KEGG: ana:alr0559 hypothetical protein); Tery_1545 (PFAM: protein of unknown function DUF820); Tery_1546 (PFAM: TPR repeat); Tery_1547 (Hypothetical protein); Tery_1592 (KEGG: cyb:CYB_0591 hypothetical protein); Tery_1854 (KEGG: ana:alr1821 hypothetical protein); Tery_1983 (KEGG: cyb:CYB_0591 hypothetical protein); Tery_2358 (KEGG: ana:alr3645 similar to XisI protein); Tery_2497 (TIGRFAM: conserved hypothetical protein); Tery_2595 (PFAM: protein of unknown function DUF820); Tery_2757 (KEGG: cyb:CYB_0591 hypothetical protein); Tery_2812 (PFAM: protein of unknown function DUF820); Tery_2847 (KEGG: cyb:CYB_0591 hypothetical protein); Tery_2912 (PFAM: SMC protein-like); Tery_2919 (KEGG: cyb:CYB_0591 hypothetical protein); Tery_2967 (KEGG: cyb:CYB_0591 hypothetical protein); Tery_3230 (TIGRFAM: conserved hypothetical protein); Tery_3231 (TIGRFAM: conserved hypothetical protein); Tery_3232 (TIGRFAM: conserved hypothetical protein); Tery_3289 (Conserved hypothetical protein); Tery_3292 (KEGG: cyb:CYB_0591 hypothetical protein); Tery_3469 (KEGG: ana:all8064 similar to H repeat-associated protein); Tery_3880 (KEGG: lpp:lpp2895 hypothetical protein); Tery_4063 (Conserved hypothetical protein); Tery_4272 (Hypothetical protein); Tery_4273 (KEGG: gvi:glr0616 hypothetical protein); Tery_4274 (PFAM: protein of unknown function UPF0175); Tery_4453 (KEGG: cyb:CYB_1125 hypothetical protein); Tery_4500 (PFAM: protein of unknown function DUF820); Tery_4530 (PFAM: protein of unknown function DUF820); Tery_4973 (PFAM: GUN4-like); Tery_5011 (KEGG: tte:TTE0034 hypothetical protein)
Mixed, incl. Nuclease, putative, TT1808, and Cytoskeletal motor activity: Tery_0131 (KEGG: cyb:CYB_2017 hypothetical protein); Tery_0563 (KEGG: ana:alr4912 hypothetical protein); Tery_0631 (Glycosyltransferase-like); Tery_0766 (TIGRFAM: conserved hypothetical protein); Tery_0819 (KEGG: syn:slr0184 hypothetical protein); Tery_0950 (Hypothetical protein); Tery_1050 (Transposase); Tery_1422 (PFAM: protein of unknown function DUF820); Tery_1466 (PFAM: protein of unknown function DUF820); Tery_1493 (KEGG: ana:alr0559 hypothetical protein); Tery_1494 (KEGG: ana:alr0559 hypothetical protein); Tery_1545 (PFAM: protein of unknown function DUF820); Tery_1546 (PFAM: TPR repeat); Tery_1547 (Hypothetical protein); Tery_1592 (KEGG: cyb:CYB_0591 hypothetical protein); Tery_1854 (KEGG: ana:alr1821 hypothetical protein); Tery_1983 (KEGG: cyb:CYB_0591 hypothetical protein); Tery_2358 (KEGG: ana:alr3645 similar to XisI protein); Tery_2497 (TIGRFAM: conserved hypothetical protein); Tery_2595 (PFAM: protein of unknown function DUF820); Tery_2757 (KEGG: cyb:CYB_0591 hypothetical protein); Tery_2812 (PFAM: protein of unknown function DUF820); Tery_2847 (KEGG: cyb:CYB_0591 hypothetical protein); Tery_2912 (PFAM: SMC protein-like); Tery_2919 (KEGG: cyb:CYB_0591 hypothetical protein); Tery_2967 (KEGG: cyb:CYB_0591 hypothetical protein); Tery_3230 (TIGRFAM: conserved hypothetical protein); Tery_3231 (TIGRFAM: conserved hypothetical protein); Tery_3232 (TIGRFAM: conserved hypothetical protein); Tery_3289 (Conserved hypothetical protein); Tery_3292 (KEGG: cyb:CYB_0591 hypothetical protein); Tery_3880 (KEGG: lpp:lpp2895 hypothetical protein); Tery_4063 (Conserved hypothetical protein); Tery_4272 (Hypothetical protein); Tery_4273 (KEGG: gvi:glr0616 hypothetical protein); Tery_4274 (PFAM: protein of unknown function UPF0175); Tery_4453 (KEGG: cyb:CYB_1125 hypothetical protein); Tery_4500 (PFAM: protein of unknown function DUF820); Tery_4530 (PFAM: protein of unknown function DUF820); Tery_4973 (PFAM: GUN4-like)
Mixed, incl. Cytoskeletal motor activity, and Restriction endonuclease type II-like: Tery_0131 (KEGG: cyb:CYB_2017 hypothetical protein); Tery_0766 (TIGRFAM: conserved hypothetical protein); Tery_0819 (KEGG: syn:slr0184 hypothetical protein); Tery_1466 (PFAM: protein of unknown function DUF820); Tery_1493 (KEGG: ana:alr0559 hypothetical protein); Tery_1494 (KEGG: ana:alr0559 hypothetical protein); Tery_1545 (PFAM: protein of unknown function DUF820); Tery_1546 (PFAM: TPR repeat); Tery_1547 (Hypothetical protein); Tery_1592 (KEGG: cyb:CYB_0591 hypothetical protein); Tery_1983 (KEGG: cyb:CYB_0591 hypothetical protein); Tery_2497 (TIGRFAM: conserved hypothetical protein); Tery_2757 (KEGG: cyb:CYB_0591 hypothetical protein); Tery_2812 (PFAM: protein of unknown function DUF820); Tery_2847 (KEGG: cyb:CYB_0591 hypothetical protein); Tery_2912 (PFAM: SMC protein-like); Tery_2919 (KEGG: cyb:CYB_0591 hypothetical protein); Tery_2967 (KEGG: cyb:CYB_0591 hypothetical protein); Tery_3230 (TIGRFAM: conserved hypothetical protein); Tery_3231 (TIGRFAM: conserved hypothetical protein); Tery_3232 (TIGRFAM: conserved hypothetical protein); Tery_3289 (Conserved hypothetical protein); Tery_3292 (KEGG: cyb:CYB_0591 hypothetical protein); Tery_4063 (Conserved hypothetical protein); Tery_4453 (KEGG: cyb:CYB_1125 hypothetical protein); Tery_4500 (PFAM: protein of unknown function DUF820)
Mixed, incl. Recombination-promoting nuclease RpnA, and RecF/RecN/SMC N terminal domain: Tery_0819 (KEGG: syn:slr0184 hypothetical protein); Tery_1592 (KEGG: cyb:CYB_0591 hypothetical protein); Tery_2497 (TIGRFAM: conserved hypothetical protein); Tery_2757 (KEGG: cyb:CYB_0591 hypothetical protein); Tery_2812 (PFAM: protein of unknown function DUF820); Tery_2847 (KEGG: cyb:CYB_0591 hypothetical protein); Tery_2912 (PFAM: SMC protein-like); Tery_2919 (KEGG: cyb:CYB_0591 hypothetical protein); Tery_2967 (KEGG: cyb:CYB_0591 hypothetical protein); Tery_3230 (TIGRFAM: conserved hypothetical protein); Tery_3231 (TIGRFAM: conserved hypothetical protein); Tery_3232 (TIGRFAM: conserved hypothetical protein); Tery_3292 (KEGG: cyb:CYB_0591 hypothetical protein); Tery_4063 (Conserved hypothetical protein); Tery_4453 (KEGG: cyb:CYB_1125 hypothetical protein)
Mixed, incl. TerB-like: Tery_0819 (KEGG: syn:slr0184 hypothetical protein); Tery_2757 (KEGG: cyb:CYB_0591 hypothetical protein); Tery_2919 (KEGG: cyb:CYB_0591 hypothetical protein); Tery_2967 (KEGG: cyb:CYB_0591 hypothetical protein); Tery_4063 (Conserved hypothetical protein)
Recombination-promoting nuclease RpnA, and RecF/RecN/SMC N terminal domain: Tery_2497 (TIGRFAM: conserved hypothetical protein); Tery_2847 (KEGG: cyb:CYB_0591 hypothetical protein); Tery_2912 (PFAM: SMC protein-like); Tery_3230 (TIGRFAM: conserved hypothetical protein); Tery_3231 (TIGRFAM: conserved hypothetical protein); Tery_3232 (TIGRFAM: conserved hypothetical protein)
Restriction endonuclease type II-like, and Cytoskeletal motor activity: Tery_0131 (KEGG: cyb:CYB_2017 hypothetical protein); Tery_1466 (PFAM: protein of unknown function DUF820); Tery_1493 (KEGG: ana:alr0559 hypothetical protein); Tery_1494 (KEGG: ana:alr0559 hypothetical protein); Tery_3289 (Conserved hypothetical protein); Tery_4500 (PFAM: protein of unknown function DUF820)
Mixed, incl. Nuclease, putative, TT1808, and XisI protein: Tery_0563 (KEGG: ana:alr4912 hypothetical protein); Tery_0631 (Glycosyltransferase-like); Tery_0950 (Hypothetical protein); Tery_1050 (Transposase); Tery_1422 (PFAM: protein of unknown function DUF820); Tery_1854 (KEGG: ana:alr1821 hypothetical protein); Tery_2358 (KEGG: ana:alr3645 similar to XisI protein); Tery_2595 (PFAM: protein of unknown function DUF820); Tery_3880 (KEGG: lpp:lpp2895 hypothetical protein); Tery_4272 (Hypothetical protein); Tery_4273 (KEGG: gvi:glr0616 hypothetical protein); Tery_4274 (PFAM: protein of unknown function UPF0175); Tery_4530 (PFAM: protein of unknown function DUF820); Tery_4973 (PFAM: GUN4-like)
Nuclease, putative, TT1808, and DNA integration: Tery_0563 (KEGG: ana:alr4912 hypothetical protein); Tery_1050 (Transposase); Tery_1422 (PFAM: protein of unknown function DUF820); Tery_1854 (KEGG: ana:alr1821 hypothetical protein); Tery_2595 (PFAM: protein of unknown function DUF820); Tery_3880 (KEGG: lpp:lpp2895 hypothetical protein); Tery_4530 (PFAM: protein of unknown function DUF820)
Mixed, incl. XisI protein, and Protein of unknown function DUF1822: Tery_0524 (Hypothetical protein); Tery_0525 (KEGG: ava:Ava_3879 hypothetical protein); Tery_0526 (PFAM: protein of unknown function DUF88); Tery_0527 (KEGG: ava:Ava_3313 FdxN element excision controlling factor protein); Tery_0528 (TIGRFAM: conserved hypothetical protein)
Mixed, incl. Glyoxalase I, conserved site, and Fatty acid desaturase: Tery_0353 (PFAM: Methyltransferase type 11 Methyltransferase type 12); Tery_0420 (PFAM: Glyoxalase/bleomycin resistance protein/dioxygenase); Tery_0961 (KEGG: mbo:Mb2049c hypothetical protein); Tery_0964 (KEGG: pst:PSPTO0037 helicase domain protein); Tery_3809 (PFAM: glycosyl transferase, family 39); Tery_3898 (PFAM: fatty acid desaturase)
Mixed, incl. Cyclophilin-like domain superfamily, and SpoU rRNA Methylase family: Tery_0012 (Helicase-like); Tery_0301 (Peptidylprolyl isomerase); Tery_0511 (Peptidyl-prolyl cis-trans isomerase, cyclophilin type); Tery_0713 (PFAM: Rhodanese-like); Tery_1312 (PFAM: peptidyl-prolyl cis-trans isomerase, cyclophilin type); Tery_1849 (Ribosomal large subunit pseudouridine synthase D); rnc-2 (RNAse III); trmH (tRNA/rRNA methyltransferase (SpoU)); Tery_2313 (TIGRFAM: RNA methyltransferase, TrmH family, group 3); Tery_2538 (PFAM: PhoH-like protein); Tery_2704 (PFAM: Hemolysin-type calcium-binding region peptidyl-prolyl cis-trans ); Tery_2705 (PFAM: Hemolysin-type calcium-binding region peptidyl-prolyl cis-trans ); era (GTP-binding protein Era); Tery_3173 (PFAM: tRNA/rRNA methyltransferase (SpoU) RNA 2-O ribose methyltransfer); Tery_3374 (Ras superfamily GTP-binding protein YlqF); obg (GTP1/OBG subdomain); Tery_4533 (Superoxide dismutase); rsfS (Iojap-like protein); ybeY (Protein of unknown function UPF0054)
Mostly uncharacterized, incl. Symport, and Antibiotic biosynthetic process: Tery_0309 (KEGG: cel:F26A1.8 Hypothetical protein F26A1.8); Tery_0891 (KEGG: pmn:PMN2A_0861 putative nickel-containing superoxide dismutase p); Tery_0892 (Hypothetical protein); Tery_1454 (WGR); Tery_1538 (Glycosyltransferase); Tery_1710 (TIGRFAM: MATE efflux family protein); Tery_1758 (PFAM: zinc finger, SWIM-type); Tery_1825 (KEGG: gvi:gll0142 hypothetical protein); Tery_1903 (PFAM: amino acid permease-associated region); Tery_2145 (PFAM: RNA-directed DNA polymerase (Reverse transcriptase)); Tery_2288 (PFAM: Na+/solute symporter); Tery_2566 (KEGG: ava:Ava_4442 hypothetical protein); Tery_2755 (KEGG: mag:amb3705 hypothetical protein); Tery_2827 (TIGRFAM: MATE efflux family protein); Tery_2845 (PFAM: Na+/solute symporter); Tery_2846 (Hypothetical protein); Tery_2970 (KEGG: gsu:GSU3066 D-alanine--D-alanine ligase); Tery_2971 (PFAM: D-alanine--D-alanine ligase-like); Tery_2972 (KEGG: ava:Ava_4100 SyrP protein, putative); Tery_2973 (PFAM: protein of unknown function DUF6, transmembrane Protein of unkno); Tery_2974 (SSS sodium solute transporter superfamily); Tery_2975 (KEGG: ava:Ava_3856 hypothetical protein); Tery_2977 (PFAM: 3-dehydroquinate synthase); Tery_3143 (Conserved hypothetical protein); Tery_3294 (PFAM: metallophosphoesterase); Tery_3391 (PFAM: metallophosphoesterase); Tery_3397 (PFAM: GCN5-related N-acetyltransferase); Tery_3598 (Hypothetical protein); Tery_3679 (DoxX); Tery_3966 (Hypothetical protein); Tery_3967 (TIGRFAM: anion transporter); Tery_4429 (PFAM: protein of unknown function DUF1460); Tery_4786 (TIGRFAM: amino acid carrier protein); Tery_4787 (TIGRFAM: amino acid carrier protein); Tery_4991 (KEGG: syn:slr0521 hypothetical protein); Tery_5018 (KEGG: syn:slr1855 hypothetical protein); Tery_5019 (PFAM: ThiJ/PfpI); Tery_5020 (KEGG: syn:slr1852 hypothetical protein); Tery_5021 (PFAM: Ethyl tert-butyl ether degradation EthD); Tery_5022 (PFAM: Carboxymuconolactone decarboxylase)
Mostly uncharacterized, incl. Antibiotic biosynthetic process, and D-ala D-ala ligase C-terminus: Tery_0309 (KEGG: cel:F26A1.8 Hypothetical protein F26A1.8); Tery_0891 (KEGG: pmn:PMN2A_0861 putative nickel-containing superoxide dismutase p); Tery_0892 (Hypothetical protein); Tery_1454 (WGR); Tery_1538 (Glycosyltransferase); Tery_1710 (TIGRFAM: MATE efflux family protein); Tery_1758 (PFAM: zinc finger, SWIM-type); Tery_1825 (KEGG: gvi:gll0142 hypothetical protein); Tery_1903 (PFAM: amino acid permease-associated region); Tery_2145 (PFAM: RNA-directed DNA polymerase (Reverse transcriptase)); Tery_2288 (PFAM: Na+/solute symporter); Tery_2566 (KEGG: ava:Ava_4442 hypothetical protein); Tery_2755 (KEGG: mag:amb3705 hypothetical protein); Tery_2970 (KEGG: gsu:GSU3066 D-alanine--D-alanine ligase); Tery_2971 (PFAM: D-alanine--D-alanine ligase-like); Tery_2972 (KEGG: ava:Ava_4100 SyrP protein, putative); Tery_2973 (PFAM: protein of unknown function DUF6, transmembrane Protein of unkno); Tery_2974 (SSS sodium solute transporter superfamily); Tery_2975 (KEGG: ava:Ava_3856 hypothetical protein); Tery_2977 (PFAM: 3-dehydroquinate synthase); Tery_3143 (Conserved hypothetical protein); Tery_3294 (PFAM: metallophosphoesterase); Tery_3391 (PFAM: metallophosphoesterase); Tery_3397 (PFAM: GCN5-related N-acetyltransferase); Tery_3598 (Hypothetical protein); Tery_3679 (DoxX); Tery_4429 (PFAM: protein of unknown function DUF1460); Tery_4991 (KEGG: syn:slr0521 hypothetical protein); Tery_5018 (KEGG: syn:slr1855 hypothetical protein); Tery_5019 (PFAM: ThiJ/PfpI); Tery_5020 (KEGG: syn:slr1852 hypothetical protein); Tery_5021 (PFAM: Ethyl tert-butyl ether degradation EthD); Tery_5022 (PFAM: Carboxymuconolactone decarboxylase)
Mostly uncharacterized, incl. D-ala D-ala ligase C-terminus, and Sodium/solute symporter: Tery_0309 (KEGG: cel:F26A1.8 Hypothetical protein F26A1.8); Tery_0891 (KEGG: pmn:PMN2A_0861 putative nickel-containing superoxide dismutase p); Tery_0892 (Hypothetical protein); Tery_1454 (WGR); Tery_1538 (Glycosyltransferase); Tery_1758 (PFAM: zinc finger, SWIM-type); Tery_1903 (PFAM: amino acid permease-associated region); Tery_2145 (PFAM: RNA-directed DNA polymerase (Reverse transcriptase)); Tery_2288 (PFAM: Na+/solute symporter); Tery_2566 (KEGG: ava:Ava_4442 hypothetical protein); Tery_2755 (KEGG: mag:amb3705 hypothetical protein); Tery_2970 (KEGG: gsu:GSU3066 D-alanine--D-alanine ligase); Tery_2971 (PFAM: D-alanine--D-alanine ligase-like); Tery_2972 (KEGG: ava:Ava_4100 SyrP protein, putative); Tery_2973 (PFAM: protein of unknown function DUF6, transmembrane Protein of unkno); Tery_2974 (SSS sodium solute transporter superfamily); Tery_2975 (KEGG: ava:Ava_3856 hypothetical protein); Tery_2977 (PFAM: 3-dehydroquinate synthase); Tery_3143 (Conserved hypothetical protein); Tery_3391 (PFAM: metallophosphoesterase); Tery_3397 (PFAM: GCN5-related N-acetyltransferase); Tery_3598 (Hypothetical protein); Tery_4429 (PFAM: protein of unknown function DUF1460)
Mostly uncharacterized, incl. D-ala D-ala ligase C-terminus, and DNA ligase activity: Tery_0309 (KEGG: cel:F26A1.8 Hypothetical protein F26A1.8); Tery_0891 (KEGG: pmn:PMN2A_0861 putative nickel-containing superoxide dismutase p); Tery_0892 (Hypothetical protein); Tery_1454 (WGR); Tery_1758 (PFAM: zinc finger, SWIM-type); Tery_2145 (PFAM: RNA-directed DNA polymerase (Reverse transcriptase)); Tery_2755 (KEGG: mag:amb3705 hypothetical protein); Tery_2970 (KEGG: gsu:GSU3066 D-alanine--D-alanine ligase); Tery_2971 (PFAM: D-alanine--D-alanine ligase-like); Tery_2972 (KEGG: ava:Ava_4100 SyrP protein, putative); Tery_2973 (PFAM: protein of unknown function DUF6, transmembrane Protein of unkno); Tery_2974 (SSS sodium solute transporter superfamily); Tery_2975 (KEGG: ava:Ava_3856 hypothetical protein); Tery_2977 (PFAM: 3-dehydroquinate synthase); Tery_3143 (Conserved hypothetical protein); Tery_3397 (PFAM: GCN5-related N-acetyltransferase); Tery_3598 (Hypothetical protein)
Mixed, incl. DNA ligase activity, and Response to superoxide: Tery_0309 (KEGG: cel:F26A1.8 Hypothetical protein F26A1.8); Tery_0891 (KEGG: pmn:PMN2A_0861 putative nickel-containing superoxide dismutase p); Tery_0892 (Hypothetical protein); Tery_1454 (WGR); Tery_1758 (PFAM: zinc finger, SWIM-type); Tery_2145 (PFAM: RNA-directed DNA polymerase (Reverse transcriptase)); Tery_2755 (KEGG: mag:amb3705 hypothetical protein); Tery_3143 (Conserved hypothetical protein); Tery_3397 (PFAM: GCN5-related N-acetyltransferase); Tery_3598 (Hypothetical protein)
Mixed, incl. Response to superoxide, and Peptidase S26: Tery_0309 (KEGG: cel:F26A1.8 Hypothetical protein F26A1.8); Tery_0891 (KEGG: pmn:PMN2A_0861 putative nickel-containing superoxide dismutase p); Tery_0892 (Hypothetical protein); Tery_3397 (PFAM: GCN5-related N-acetyltransferase); Tery_3598 (Hypothetical protein)
Mixed, incl. SpoU rRNA Methylase family, and Cyclophilin-like domain superfamily: Tery_0012 (Helicase-like); Tery_0301 (Peptidylprolyl isomerase); Tery_0511 (Peptidyl-prolyl cis-trans isomerase, cyclophilin type); Tery_1849 (Ribosomal large subunit pseudouridine synthase D); trmH (tRNA/rRNA methyltransferase (SpoU)); Tery_2313 (TIGRFAM: RNA methyltransferase, TrmH family, group 3); Tery_2704 (PFAM: Hemolysin-type calcium-binding region peptidyl-prolyl cis-trans ); Tery_3173 (PFAM: tRNA/rRNA methyltransferase (SpoU) RNA 2-O ribose methyltransfer); Tery_3374 (Ras superfamily GTP-binding protein YlqF); obg (GTP1/OBG subdomain); rsfS (Iojap-like protein)
